Dioxin degradation - Dickeya lacustris
KEGG pathway dlc00621
Organism: Dickeya lacustris (Prokaryotes > Bacteria > Enterobacteria > Dickeya)
Projected from a reference pathway through KEGG orthologs, so not all of it need apply to this organism.
Class: Metabolism > Xenobiotics biodegradation and metabolism

Reactions:
- 4-Hydroxy-2-oxopentanoate => Pyruvate + Acetaldehyde. Acetaldehyde + Pyruvate <=> 4-Hydroxy-2-oxopentanoate (R00750, EC 4.1.3.39). Catalysed by 4-hydroxy 2-oxovalerate aldolase: O1Q98_07865.
- 2-Hydroxymuconate <=> gamma-Oxalocrotonate (R03966, EC 5.3.2.6). Catalysed by 4-oxalocrotonate tautomerase: pptA (O1Q98_03230), O1Q98_11165, O1Q98_16310.
